Cell cycle organisation > mitosis and meiosis > metaphase to anaphase transition > Anaphase-Promoting Complex/Cyclosome (APC/C)-dependent ubiquitination > E2 ubiquitin-conjugating protein
Citrus clementina, MapMan bin assignment (PLAZA 5.0)

Identifier: 13.3.3.1.2
Parent bin: Cell cycle organisation > mitosis and meiosis > metaphase to anaphase transition > Anaphase-Promoting Complex/Cyclosome (APC/C)-dependent ubiquitination

Genes assigned to this bin (2):
- LOC18043308 (probable ubiquitin-conjugating enzyme E2 C)
- LOC18053140 (ubiquitin-conjugating enzyme E2 20)
